Organism: Ricinus communis
Source: PlantRegMap
Method: promoter motif matches that lie in conserved elements or pass the FunTFBS conservation filter

Targets with a functional binding site (FunTFBS) (2):
29904.t000020, 30136.t000023

Targets with a motif in a conserved element (64):
28077.t000003, 28152.t000039, 28629.t000013, 28842.t000052, 29048.t000001, 29092.t000012, 29216.t000001, 29333.t000020, 29602.t000005, 29613.t000008, 29634.t000090, 29647.t000023, 29651.t000016, 29657.t000003, 29682.t000033, 29688.t000010, 29693.t000003, 29693.t000087, 29729.t000068, 29739.t000029, 29742.t000044, 29751.t000086, 29760.t000008, 29778.t000001, 29780.t000022,
29785.t000014, 29794.t000054, 29801.t000131, 29806.t000026, 29827.t000042, 29842.t000137, 29844.t000117, 29864.t000030, 29904.t000102, 29908.t000077, 29908.t000311, 29912.t000118, 29950.t000004, 29983.t000140, 29999.t000001, 30005.t000051, 30033.t000001, 30045.t000017, 30068.t000105, 30068.t000127, 30073.t000039, 30076.t000240, 30078.t000139, 30099.t000034, 30111.t000043,
30128.t000080, 30128.t000362, 30131.t000148, 30131.t000236, 30146.t000079, 30147.t000116, 30148.t000017, 30152.t000058, 30169.t000029, 30169.t000344, 30170.t000784, 30174.t000306, 30190.t000190, 30204.t000032

Regulon: 36228.t000001 targets
